One subsystem of EMBL GEMs Lactobacillus gallinarum HFD4, a genome-scale metabolic model of Lactobacillus gallinarum HFD4: 4 reactions.
The model file names no subsystems; reactions are grouped by the subsystem or pathway that their identifiers have in BiGG, VMH, KEGG or MetaCyc, so a group may be only a fragment of its pathway.

- H+ + Nicotinamide adenine dinucleotide phosphate - reduced + O2 + Palmitoyl-CoA (n-C16:0CoA) => 2 H2O + Hexadecenoyl-CoA (n-C16:1CoA) + Nicotinamide adenine dinucleotide phosphate in the cytosol. Palmitoyl CoA desaturase  n C160CoA   n C161CoA (EC 1.14.19.1), no gene assigned.
- ATP + 9 Coenzyme A + 7 Flavin adenine dinucleotide oxidized + 8 H2O + 8 Nicotinamide adenine dinucleotide + Octadecenoate (n-C18:1) => 9 Acetyl-CoA + AMP + 7 Flavin adenine dinucleotide reduced + 8 H+ + 8 Nicotinamide adenine dinucleotide - reduced + Diphosphate in the cytosol. FAO10, no gene assigned.
- ATP + 8 Coenzyme A + 6 Flavin adenine dinucleotide oxidized + 7 H2O + Hexadecenoate (n-C16:1) + 7 Nicotinamide adenine dinucleotide => 8 Acetyl-CoA + AMP + 6 Flavin adenine dinucleotide reduced + 7 H+ + 7 Nicotinamide adenine dinucleotide - reduced + Diphosphate in the cytosol. FAO11, no gene assigned.
- 3 H+ + Malonyl-CoA + 2 Nicotinamide adenine dinucleotide phosphate - reduced + Octadecanoate (n-C18:0) => CO2 + Coenzyme A + H2O + 2 Nicotinamide adenine dinucleotide phosphate + Arachidic acid in the cytosol. FAS200, no gene assigned.

Subsystem: Fatty Acid Metabolism